DTDP-L-rhamnose biosynthesis in Kitasatospora xanthocidica

Class: Carbohydrate biosynthesis. Proteins placed by automatic annotation (unreviewed entries).

Member: dTDP-4-dehydrorhamnose 3,5-epimerase (EC 5.1.3.13). Genes: rfbC (DR950_22150, A0A372ZWI4)
  dTDP-4-dehydro-6-deoxy-alpha-D-glucose = dTDP-4-dehydro-beta-L-rhamnose [RHEA:16969]
Other members. Genes: rfbD (DR950_22135, A0A372ZW60)
